Molybdopterin biosynthesis in Rhagologus leucostigma

Class: Cofactor biosynthesis. Proteins placed by automatic annotation (unreviewed entries).

Member: molybdopterin molybdotransferase (EC 2.10.1.1); molybdopterin adenylyltransferase (EC 2.7.7.75). Genes: Gphn (RHALEU_R01676, A0A7K8C337)
  adenylyl-molybdopterin + molybdate = Mo-molybdopterin + AMP + H(+) [RHEA:35047]
  molybdopterin + ATP + H(+) = adenylyl-molybdopterin + diphosphate [RHEA:31331]
Other members. Genes: Mocs2_1 (RHALEU_R15676, A0A7K8BPC2), Mocs1_0 (RHALEU_R14520, A0A7K8CEX3)
